A KEGG organism pathway
Organism: Microbacterium azadirachtae (Prokaryotes > Bacteria > Actinomycetota > Microbacterium)
The steps and any description are KEGG's general ones. This genome's genes are matched to them by orthology.

Reaction sequence 1 (genes listed for only part of it)
(1) L-Aspartate => 4-Phospho-L-aspartate. ATP + L-Aspartate <=> ADP + 4-Phospho-L-aspartate (R00480, EC 2.7.2.4). Catalysed by aspartate kinase: NFX31_12985.
(2) 4-Phospho-L-aspartate => L-Aspartate 4-semialdehyde. L-Aspartate 4-semialdehyde + Orthophosphate + NADP+ <=> 4-Phospho-L-aspartate + NADPH + H+ (R02291, EC 1.2.1.11). Catalysed by aspartate-semialdehyde dehydrogenase: NFX31_12980.
(3) L-Aspartate 4-semialdehyde <=> L-Homoserine. L-Homoserine + NAD+ <=> L-Aspartate 4-semialdehyde + NADH + H+ (R01773, EC 1.1.1.3). Catalysed by homoserine dehydrogenase: NFX31_10915, NFX31_02505. Alternatively: L-Homoserine + NADP+ <=> L-Aspartate 4-semialdehyde + NADPH + H+ (R01775, EC 1.1.1.3). Catalysed by homoserine dehydrogenase: NFX31_10915, NFX31_02505.
(4) L-Homoserine <=> O-Succinyl-L-homoserine. Succinyl-CoA + L-Homoserine <=> CoA + O-Succinyl-L-homoserine (R01777, EC 2.3.1.46). Catalysed by homoserine O-acetyltransferase/O-succinyltransferase: NFX31_11160.
(5) O-Succinyl-L-homoserine => L-Cystathionine. O-Succinyl-L-homoserine + L-Cysteine <=> L-Cystathionine + Succinate (R03260, EC 2.5.1.48). Catalysed by cystathionine gamma-synthase: NFX31_16720.
(6) From the product of step 3: L-Homoserine => O-Phospho-L-homoserine. ATP + L-Homoserine <=> ADP + O-Phospho-L-homoserine (R01771, EC 2.7.1.39). Catalysed by homoserine kinase: thrB (NFX31_10910).
(7) O-Phospho-L-homoserine => L-Cystathionine. Reaction R13363. No gene is listed for this step.
(8) L-Cystathionine => L-Homocysteine. L-Cystathionine + H2O <=> L-Homocysteine + Ammonia + Pyruvate (R01286, EC 4.4.1.13). Catalysed by cysteine-S-conjugate beta-lyase: NFX31_08150.
(9) L-Homocysteine => L-Methionine. 5-Methyltetrahydropteroyltri-L-glutamate + L-Homocysteine <=> Tetrahydropteroyltri-L-glutamate + L-Methionine (R04405, EC 2.1.1.14). Catalysed by 5-methyltetrahydropteroyltriglutamate--homocysteine methyltransferase: metE (NFX31_06145).

Reaction sequence 2
(1) L-Serine <=> O-Acetyl-L-serine. L-Serine + Acetyl-CoA <=> O-Acetyl-L-serine + CoA (R00586, EC 2.3.1.30). Catalysed by serine O-acetyltransferase: cysE (NFX31_10870).
(2) O-Acetyl-L-serine + Hydrogen sulfide => L-Cysteine. O-Acetyl-L-serine + Hydrogen sulfide <=> L-Cysteine + Acetate (R00897, EC 2.5.1.47). Catalysed by cysteine synthase: cysK (NFX31_10865), NFX31_15095.

Reaction sequence 3 (genes listed for only part of it)
(1) L-Methionine => S-Adenosyl-L-methionine. Orthophosphate + Diphosphate + S-Adenosyl-L-methionine <=> ATP + L-Methionine + H2O (R00177, EC 2.5.1.6). Catalysed by S-adenosylmethionine synthetase: metK (NFX31_08725).
(2) S-Adenosyl-L-methionine => S-Adenosyl-L-homocysteine. Reaction R10404. No gene is listed for this step.
(3) S-Adenosyl-L-homocysteine => S-Ribosyl-L-homocysteine. S-Adenosyl-L-homocysteine + H2O <=> S-Ribosyl-L-homocysteine + Adenine (R00194, EC 3.2.2.9). Catalysed by adenosylhomocysteine nucleosidase: NFX31_03260.
(4) S-Ribosyl-L-homocysteine => L-Homocysteine. S-Ribosyl-L-homocysteine <=> (S)-4,5-Dihydroxypentane-2,3-dione + L-Homocysteine (R01291, EC 4.4.1.21). Catalysed by S-ribosylhomocysteine lyase: NFX31_15495.
(5) L-Homocysteine => L-Cystathionine. Reaction R10305. No gene is listed for this step.
(6) L-Cystathionine <=> L-Cysteine. Reaction R01001. No gene is listed for this step.

Further reactions
* 5'-Methylthioadenosine => 5-Methylthio-D-ribose. 5'-Methylthioadenosine + H2O <=> Adenine + 5-Methylthio-D-ribose (R01401, EC 3.2.2.9). Catalysed by adenosylhomocysteine nucleosidase: NFX31_03260.
* S-Adenosyl-L-homocysteine => L-Homocysteine. S-Adenosyl-L-homocysteine + H2O <=> Adenosine + L-Homocysteine (R00192, EC 3.13.2.1). Catalysed by adenosylhomocysteinase: NFX31_08545.
* L-Methionine => Methanethiol. L-Methionine + H2O <=> Methanethiol + Ammonia + 2-Oxobutanoate (R00654, EC 4.4.1.11). Catalysed by methionine-gamma-lyase: NFX31_09825.
* Methanethiol => L-Methionine. O-Acetyl-L-homoserine + Methanethiol <=> L-Methionine + Acetate (R00651, EC 2.5.1.49). Catalysed by O-acetylhomoserine (thiol)-lyase: NFX31_07645, NFX31_11150, NFX31_11940.
* L-Homocysteine => L-Methionine. S-Methyl-L-methionine + L-Homocysteine <=> 2 L-Methionine (R11063, EC 2.1.1.10). Catalysed by homocysteine S-methyltransferase: mmuM (NFX31_02530).
* L-Homoserine => O-Acetyl-L-homoserine. Acetyl-CoA + L-Homoserine <=> CoA + O-Acetyl-L-homoserine (R01776, EC 2.3.1.31). Catalysed by homoserine O-acetyltransferase/O-succinyltransferase: NFX31_11160.
* O-Acetyl-L-homoserine => L-Homocysteine. O-Acetyl-L-homoserine + Hydrogen sulfide <=> L-Homocysteine + Acetate (R01287, EC 2.5.1.49). Catalysed by O-acetylhomoserine (thiol)-lyase: NFX31_07645, NFX31_11150, NFX31_11940.
* O-Acetyl-L-homoserine => L-Homocysteine. O-Acetyl-L-homoserine + Thiosulfate + Thioredoxin + H+ <=> L-Homocysteine + Sulfite + Thioredoxin disulfide + Acetate (R02026). Catalysed by cystathionine gamma-synthase: NFX31_16720; O-acetylhomoserine (thiol)-lyase: NFX31_07645, NFX31_11150, NFX31_11940.
* O-Acetyl-L-homoserine => L-Cystathionine. O-Acetyl-L-homoserine + L-Cysteine <=> L-Cystathionine + Acetate (R03217, EC 2.5.1.48). Catalysed by cystathionine gamma-synthase: NFX31_16720.
* O-Succinyl-L-homoserine => 2-Oxobutanoate. O-Succinyl-L-homoserine + H2O <=> 2-Oxobutanoate + Succinate + Ammonia (R00999, EC 2.5.1.48). Catalysed by cystathionine gamma-synthase: NFX31_16720.
* 2-Oxobutanoate <=> (S)-2-Aminobutanoate. (S)-2-Aminobutanoate + 2-Oxoglutarate <=> 2-Oxobutanoate + L-Glutamate (R10991, EC 2.6.1.42). Catalysed by branched-chain amino acid aminotransferase: NFX31_09950.
* O-Succinyl-L-homoserine => L-Homocysteine. O-Succinyl-L-homoserine + Hydrogen sulfide <=> L-Homocysteine + Succinate (R01288, EC 2.5.1.48). Catalysed by cystathionine gamma-synthase: NFX31_16720.
* L-Cysteine <=> Pyruvate. L-Cysteine + H2O <=> Hydrogen sulfide + Pyruvate + Ammonia (R00782, EC 4.4.1.13). Catalysed by cysteine-S-conjugate beta-lyase: NFX31_08150.
* 3-Sulfino-L-alanine => 3-Sulfinylpyruvate. 3-Sulfino-L-alanine + 2-Oxoglutarate <=> 3-Sulfinylpyruvate + L-Glutamate (R02619, EC 2.6.1.1). Catalysed by aspartate aminotransferase: NFX31_04065.
* Mercaptopyruvate => Pyruvate. Mercaptopyruvate + Thioredoxin <=> Hydrogen sulfide + Pyruvate + Thioredoxin disulfide (R03105, EC 2.8.1.2). Catalysed by thiosulfate/3-mercaptopyruvate sulfurtransferase: NFX31_09045, NFX31_11975.
* L-Cysteine <=> Mercaptopyruvate. L-Cysteine + 2-Oxoglutarate <=> Mercaptopyruvate + Glutamate (R00896, EC 2.6.1.1). Catalysed by aspartate aminotransferase: NFX31_04065.
* L-Cysteate <=> 3-Sulfopyruvate. L-Cysteate + 2-Oxoglutarate <=> 3-Sulfopyruvate + L-Glutamate (R02433, EC 2.6.1.1). Catalysed by aspartate aminotransferase: NFX31_04065.
* L-Cysteine <=> D-Cysteine (R00903, EC 5.1.1.10). Catalysed by amino-acid racemase: NFX31_15405; amino-acid racemase: alr (NFX31_02515).
* L-Cystine => Thiocysteine. L-Cystine + H2O <=> Pyruvate + Ammonia + Thiocysteine (R02408, EC 4.4.1.13). Catalysed by cysteine-S-conjugate beta-lyase: NFX31_08150.
* L-Serine => Dehydroalanine. L-Serine <=> Dehydroalanine + H2O (R00590, EC 4.3.1.17). Catalysed by L-serine dehydratase: NFX31_02555.
* O-Phospho-L-serine <=> 3-Phosphonooxypyruvate. O-Phospho-L-serine + 2-Oxoglutarate <=> 3-Phosphonooxypyruvate + L-Glutamate (R04173, EC 2.6.1.52). Catalysed by phosphoserine aminotransferase: serC (NFX31_12425).
* 3-Phosphonooxypyruvate <=> 3-Phospho-D-glycerate. 3-Phospho-D-glycerate + NAD+ <=> 3-Phosphonooxypyruvate + NADH + H+ (R01513, EC 1.1.1.95). Catalysed by D-3-phosphoglycerate dehydrogenase / 2-oxoglutarate reductase: serA (NFX31_09970).
* O-Phospho-L-serine => L-Cysteine. O-Phospho-L-serine + Hydrogen sulfide <=> L-Cysteine + Orthophosphate (R07274, EC 2.5.1.47). Catalysed by cysteine synthase: cysK, NFX31_15095.
* (2R)-3-Sulfolactate <=> 3-Sulfopyruvate. (2R)-3-Sulfolactate + NAD+ <=> 3-Sulfopyruvate + NADH + H+ (R07136, EC 1.1.1.37). Catalysed by malate dehydrogenase: NFX31_02015.

This pathway is Cysteine and methionine metabolism - Microbacterium azadirachtae.
KEGG pathway maza00270
Class: Metabolism > Amino acid metabolism

Cysteine and methionine are sulfur-containing amino acids. Cysteine is synthesized from serine through different pathways in different organism groups. In bacteria and plants, cysteine is converted from serine (via acetylserine) by transfer of hydrogen sulfide. In animals, methionine-derived homocysteine is used as sulfur source and its condensation product with serine (cystathionine) is converted to cysteine. Cysteine is metabolized to pyruvate in multiple routes. Methionine is an essential amino acid, which animals cannot synthesize. In bacteria and plants, methionine is synthesized from aspartate. S-Adenosylmethionine (SAM), synthesized from methionine and ATP, is a methyl group donor in many important transfer reactions including DNA methylation for regulation of gene expression. SAM may also be used to regenerate methionine in the methionine salvage pathway.

Modules complete in this genome
* Cysteine biosynthesis, serine => cysteine (M00021)
* Methionine biosynthesis, aspartate => homoserine => methionine (M00017)
